# Lipid metabolism > glycerolipid biosynthesis > phosphatidate > lyso-glycerophospholipid acyltransferase

Organism: Solanum tuberosum
Source: MapMan bin assignment (PLAZA 5.0)

Genes assigned to this bin (1):
- LOC102579191 (N-acylphosphatidylethanolamine synthase)

Identifier: 5.2.1.5
Parent bin: Lipid metabolism > glycerolipid biosynthesis > phosphatidate
